# Pentose and glucuronate interconversions - Burkholderia sp. YI23
KEGG pathway byi00040
Organism: Burkholderia sp. YI23 (Prokaryotes > Bacteria > Betaproteobacteria > Burkholderia)
Derived from the reference map by orthology, which does not show that the pathway is active here.
Class: Metabolism > Carbohydrate metabolism

[Reactions]
- UDP-glucose <=> UDP-glucuronate. UDP-glucose + H2O + 2 NAD+ <=> UDP-glucuronate + 2 NADH + 2 H+ (R00286, EC 1.1.1.22). Catalysed by UDPglucose 6-dehydrogenase: BYI23_A019820.
- D-Glucuronate <=> L-Gulonate. L-Gulonate + NADP+ <=> D-Glucuronate + NADPH + H+ (R01481, EC 1.1.1.2). Catalysed by alcohol dehydrogenase (NADP+): BYI23_C006170.
- Xylitol <=> D-Xylulose. Xylitol + NAD+ <=> D-Xylulose + NADH + H+ (R01896, EC 1.1.1.9). Catalysed by D-xylulose reductase: BYI23_D008410.
- D-Xylulose <=> D-Xylulose 5-phosphate. ATP + D-Xylulose <=> ADP + D-Xylulose 5-phosphate (R01639, EC 2.7.1.17). Catalysed by xylulokinase: BYI23_A004940, BYI23_A005100.
- D-Glucose 1-phosphate => UDP-glucose. UTP + D-Glucose 1-phosphate <=> Diphosphate + UDP-glucose (R00289, EC 2.7.7.9). Catalysed by UTP--glucose-1-phosphate uridylyltransferase: BYI23_A018140.
- D-Mannonate <=> 2-Dehydro-3-deoxy-D-gluconate. D-Mannonate <=> 2-Dehydro-3-deoxy-D-gluconate + H2O (R05606, EC 4.2.1.8). Catalysed by mannonate dehydratase: BYI23_D000400.
- D-Tagaturonate => D-Altronate. D-Altronate + NAD+ <=> D-Tagaturonate + NADH + H+ (R02555, EC 1.1.1.58). Catalysed by tagaturonate reductase: BYI23_A023490.
- D-Altronate => 2-Dehydro-3-deoxy-D-gluconate. D-Altronate <=> 2-Dehydro-3-deoxy-D-gluconate + H2O (R01540, EC 4.2.1.7). Catalysed by altronate dehydratase large subunit: BYI23_B013000.
- D-Xylose => D-Xylonolactone. D-Xylose + NAD+ <=> D-Xylonolactone + NADH + H+ (R01429, EC 1.1.1.175). Catalysed by D-xylose 1-dehydrogenase: BYI23_A022250, BYI23_B000040.
- D-Xylonate <=> 2-Dehydro-3-deoxy-D-xylonate. D-Xylonate <=> 2-Dehydro-3-deoxy-D-xylonate + H2O (R02429, EC 4.2.1.82). Catalysed by xylonate dehydratase: BYI23_B000030, BYI23_C003960.
- 2,5-Dioxopentanoate => 2-Oxoglutarate. 2,5-Dioxopentanoate + NADP+ + H2O <=> 2-Oxoglutarate + NADPH + H+ (R00264, EC 1.2.1.26). Catalysed by 2,5-dioxopentanoate dehydrogenase: BYI23_B003150, BYI23_B002610.
- 2,5-Dioxopentanoate => 2-Oxoglutarate. 2,5-Dioxopentanoate + NAD+ + H2O <=> 2-Oxoglutarate + NADH + H+ (R11768, EC 1.2.1.-). Catalysed by alpha-ketoglutaric semialdehyde dehydrogenase: BYI23_C007110.
- D-Ribulose 5-phosphate <=> D-Xylulose 5-phosphate (R01529, EC 5.1.3.1). Catalysed by ribulose-phosphate 3-epimerase: BYI23_A023110.
- D-Ribulose <=> D-Ribulose 5-phosphate. ATP + D-Ribulose <=> ADP + D-Ribulose 5-phosphate (R01526, EC 2.7.1.16). Catalysed by ribulokinase: BYI23_A005120.
- D-Ribulose 1-phosphate <=> Glycerone phosphate + Glycolaldehyde (R12696, EC 4.1.2.17). Catalysed by L-fuculose-phosphate aldolase: BYI23_C002550, BYI23_C002660.
- L-Ribulose <=> L-Ribulose 5-phosphate. ATP + L-Ribulose <=> ADP + L-Ribulose 5-phosphate (R02439, EC 2.7.1.16). Catalysed by ribulokinase: BYI23_A005120.
- L-Ribulose 5-phosphate <=> D-Xylulose 5-phosphate (R05850, EC 5.1.3.4). Catalysed by L-ribulose-5-phosphate 4-epimerase: BYI23_D008270.
- D-Arabitol <=> D-Xylulose. D-Arabitol + NAD+ <=> D-Xylulose + NADH + H+ (R05604, EC 1.1.1.11). Catalysed by D-arabinitol 4-dehydrogenase: BYI23_A005110.
